Biosynthesis of various plant secondary metabolites - Niveibacterium terrae
KEGG pathway ntb00999
Organism: Niveibacterium terrae (Prokaryotes > Bacteria > Betaproteobacteria > Niveibacterium)
Projected from a reference pathway through KEGG orthologs, so not all of it need apply to this organism.
Only part of this genome's gene assignments is listed here.
Class: Metabolism > Biosynthesis of other secondary metabolites

## Reactions
* L-Methionine => S-Adenosyl-L-methionine. Orthophosphate + Diphosphate + S-Adenosyl-L-methionine <=> ATP + L-Methionine + H2O (R00177, EC 2.5.1.6). Catalysed by S-adenosylmethionine synthetase: metK (ACHFB9_17775).
* 3-Dehydroshikimate => 3,5-Dehydroshikimate. 3-Dehydroshikimate + NADP+ <=> 3,5-Dehydroshikimate + NADPH + H+ (R12885, EC 1.1.1.25). Catalysed by shikimate dehydrogenase: aroE (ACHFB9_15895).
